Stim1
Organism: Rattus norvegicus (translated from human by orthology)
Modification: phosphorylation
Evidence: text mining, prediction, high-throughput screens or automatic expansion of pathway diagrams; not curated as such by hand; the effect may be indirect

Proteins and sites reported downstream:
Gria1: Ser863 [REACH; PMID 33424550]
Stim1: Ser575 [REACH; PMID 22298426]